Pathway: Flavonoid biosynthesis - Ricinus communis (castor bean)
KEGG pathway rcu00941
Organism: Ricinus communis (castor bean) (Eukaryotes > Plants > Eudicots > Spurge family)
Projected from a reference pathway through KEGG orthologs, so not all of it need apply to this organism.
Class: Metabolism > Biosynthesis of other secondary metabolites

Flavonoid biosynthesis, naringenin => pelargonidin (module M00138, complete in this genome)
1. Naringenin => Dihydrokaempferol. Naringenin + 2-Oxoglutarate + Oxygen <=> Dihydrokaempferol + Succinate + CO2 (R02444, EC 1.14.11.9). Catalysed by naringenin 3-dioxygenase: 8268714.
2. Dihydrokaempferol => cis-3,4-Leucopelargonidin. cis-3,4-Leucopelargonidin + NADP+ <=> Dihydrokaempferol + NADPH + H+ (R03123, EC 1.1.1.219). Catalysed by bifunctional dihydroflavonol 4-reductase/flavanone 4-reductase: 8288959.
3. cis-3,4-Leucopelargonidin => Pelargonidin. cis-3,4-Leucopelargonidin + 2-Oxoglutarate + Oxygen <=> Pelargonidin + Succinate + CO2 + 2 H2O (R04276, EC 1.14.20.4). Catalysed by anthocyanidin synthase: 8272490.

Flavanone biosynthesis, p-coumaroyl-CoA => liquiritigenin (module M00940, partly present)
1. p-Coumaroyl-CoA => Isoliquiritigenin. p-Coumaroyl-CoA + 3 Malonyl-CoA + NADPH + H+ <=> Isoliquiritigenin + 4 CoA + 3 CO2 + NADP+ + H2O (R06568, EC 2.3.1.170). Catalysed by chalcone synthase: 8273082, 8265625, 8270959.
2. Isoliquiritigenin <=> Liquiritigenin (R06556, EC 5.5.1.6). Catalysed by chalcone isomerase: 8264259, 8259554.

Further reactions
  Naringenin => Eriodictyol. Naringenin + [Reduced NADPH---hemoprotein reductase] + Oxygen <=> Eriodictyol + [Oxidized NADPH---hemoprotein reductase] + H2O (R02442, EC 1.14.14.82). Catalysed by flavonoid 3'-monooxygenase: 8284440.
  Eriodictyol => Taxifolin. Eriodictyol + 2-Oxoglutarate + Oxygen <=> Taxifolin + Succinate + CO2 (R03640, EC 1.14.11.9). Catalysed by naringenin 3-dioxygenase: 8268714.
  Taxifolin => Quercetin. Taxifolin + 2-Oxoglutarate + Oxygen <=> Quercetin + Succinate + CO2 + H2O (R02160, EC 1.14.20.6). Catalysed by flavonol synthase: 8274087, 8274085, 8275129.
  Taxifolin => Leucocyanidin. Leucocyanidin + NADP+ <=> Taxifolin + NADPH + H+ (R03636, EC 1.1.1.219). Catalysed by bifunctional dihydroflavonol 4-reductase/flavanone 4-reductase: 8288959.
  Leucocyanidin => Cyanidin. Cyanidin + Succinate + CO2 + 2 H2O <=> Leucocyanidin + 2-Oxoglutarate + Oxygen + H+ (R05036, EC 1.14.20.4). Catalysed by anthocyanidin synthase: 8272490.
  Cyanidin => (-)-Epicatechin. (-)-Epicatechin + 2 NADP+ <=> Cyanidin + 2 NADPH + H+ (R06542, EC 1.3.1.77). Catalysed by anthocyanidin reductase: 8267420.
  Leucocyanidin => Taxifolin. Leucocyanidin + 2-Oxoglutarate + Oxygen <=> Taxifolin + Succinate + CO2 + H2O (R05723, EC 1.14.20.4). Catalysed by anthocyanidin synthase: 8272490.
  Dihydromyricetin => Leucodelphinidin. Leucodelphinidin + NADP+ <=> Dihydromyricetin + NADPH + H+ (R05038, EC 1.1.1.219). Catalysed by bifunctional dihydroflavonol 4-reductase/flavanone 4-reductase: 8288959.
  Leucodelphinidin => Delphinidin. Delphinidin + Succinate + CO2 + 2 H2O <=> Leucodelphinidin + 2-Oxoglutarate + Oxygen + H+ (R05037, EC 1.14.20.4). Catalysed by anthocyanidin synthase: 8272490.
  Delphinidin => (-)-Epigallocatechin. (-)-Epigallocatechin + 2 NADP+ <=> Delphinidin + 2 NADPH + H+ (R06543, EC 1.3.1.77). Catalysed by anthocyanidin reductase: 8267420.
  Leucodelphinidin => (+)-Gallocatechin. Leucodelphinidin + NADPH + H+ <=> (+)-Gallocatechin + NADP+ + H2O (R06533, EC 1.17.1.3). Catalysed by leucoanthocyanidin reductase: 8269513.
  Dihydromyricetin => Myricetin. Dihydromyricetin + 2-Oxoglutarate + Oxygen <=> Myricetin + Succinate + CO2 + H2O (R06539, EC 1.14.20.6). Catalysed by flavonol synthase: 8274087, 8274085, 8275129.
  Leucocyanidin => (+)-Catechin. Leucocyanidin + NADPH + H+ <=> (+)-Catechin + NADP+ + H2O (R06532, EC 1.17.1.3). Catalysed by leucoanthocyanidin reductase: 8269513.
  Eriodictyol => Luteoforol. Luteoforol + NADP+ <=> Eriodictyol + NADPH + H+ (R04901, EC 1.1.1.234). Catalysed by bifunctional dihydroflavonol 4-reductase/flavanone 4-reductase: 8288959.
  Pentahydroxyflavanone => Dihydromyricetin. Pentahydroxyflavanone + 2-Oxoglutarate + Oxygen <=> Dihydromyricetin + Succinate + CO2 (R05039, EC 1.14.11.9). Catalysed by naringenin 3-dioxygenase: 8268714.
  Eriodictyol => Luteolin. Eriodictyol + [Reduced NADPH---hemoprotein reductase] + Oxygen <=> Luteolin + [Oxidized NADPH---hemoprotein reductase] + 2 H2O (R12279, EC 1.14.19.76). Catalysed by flavone synthase II: 8286099, 8286101.
  Apigenin => Luteolin. Apigenin + [Reduced NADPH---hemoprotein reductase] + Oxygen <=> Luteolin + [Oxidized NADPH---hemoprotein reductase] + H2O (R06537, EC 1.14.14.82). Catalysed by flavonoid 3'-monooxygenase: 8284440.
  Naringenin => Apiforol. Naringenin + NADPH + H+ <=> Apiforol + NADP+ (R06610, EC 1.1.1.234). Catalysed by bifunctional dihydroflavonol 4-reductase/flavanone 4-reductase: 8288959.
  Naringenin => Apigenin. Naringenin + [Reduced NADPH---hemoprotein reductase] + Oxygen <=> Apigenin + [Oxidized NADPH---hemoprotein reductase] + 2 H2O (R12278, EC 1.14.19.76). Catalysed by flavone synthase II: 8286099, 8286101.
  Dihydrokaempferol => Taxifolin. Dihydrokaempferol + [Reduced NADPH---hemoprotein reductase] + Oxygen <=> Taxifolin + [Oxidized NADPH---hemoprotein reductase] + H2O (R03124, EC 1.14.14.82). Catalysed by flavonoid 3'-monooxygenase: 8284440.
  Dihydrokaempferol => Kaempferol. Dihydrokaempferol + 2-Oxoglutarate + Oxygen <=> Kaempferol + Succinate + CO2 + H2O (R03126, EC 1.14.20.6). Catalysed by flavonol synthase: 8274087, 8274085, 8275129.
  Kaempferol => Quercetin. Kaempferol + [Reduced NADPH---hemoprotein reductase] + Oxygen <=> Quercetin + [Oxidized NADPH---hemoprotein reductase] + H2O (R06538, EC 1.14.14.82). Catalysed by flavonoid 3'-monooxygenase: 8284440.
  cis-3,4-Leucopelargonidin => Dihydrokaempferol. cis-3,4-Leucopelargonidin + 2-Oxoglutarate + Oxygen <=> Dihydrokaempferol + Succinate + CO2 + H2O (R06540, EC 1.14.20.4). Catalysed by anthocyanidin synthase: 8272490.
  cis-3,4-Leucopelargonidin => Afzelechin. cis-3,4-Leucopelargonidin + NADPH + H+ <=> Afzelechin + NADP+ + H2O (R06615, EC 1.17.1.3). Catalysed by leucoanthocyanidin reductase: 8269513.
  Pelargonidin => (-)-Epiafzelechin. (-)-Epiafzelechin + 2 NADP+ <=> Pelargonidin + 2 NADPH + H+ (R06541, EC 1.3.1.77). Catalysed by anthocyanidin reductase: 8267420.
  p-Coumaroyl-CoA => Naringenin chalcone. p-Coumaroyl-CoA + 3 Malonyl-CoA <=> Naringenin chalcone + 4 CoA + 3 CO2 (R01613, EC 2.3.1.74). Catalysed by chalcone synthase: 8273082, 8265625, 8270959.
  Naringenin chalcone => Naringenin. Naringenin <=> Naringenin chalcone (R02446, EC 5.5.1.6). Catalysed by chalcone isomerase: 8264259, 8259554.
  p-Coumaroyl-CoA => 4-Coumaroylshikimate. p-Coumaroyl-CoA + Shikimate <=> CoA + 4-Coumaroylshikimate (R02416, EC 2.3.1.133). Catalysed by shikimate O-hydroxycinnamoyltransferase: 8280259, 8266356, 8266358, 8278440, 8274229, 8273365, 8264850, 8266728, 8260126, 8261723, 8267026, 8264821, 8264849, 112537007.
  4-Coumaroylshikimate => 5-O-Caffeoylshikimic acid. 4-Coumaroylshikimate + [Reduced NADPH---hemoprotein reductase] + Oxygen <=> 5-O-Caffeoylshikimic acid + [Oxidized NADPH---hemoprotein reductase] + H2O (R06582, EC 1.14.14.96). Catalysed by 5-O-(4-coumaroyl)-D-quinate 3'-monooxygenase: 8277880, 8277408, 8277879.
  5-O-Caffeoylshikimic acid => Caffeoyl-CoA. 5-O-Caffeoylshikimic acid + CoA <=> Caffeoyl-CoA + Shikimate (R07433, EC 2.3.1.133). Catalysed by shikimate O-hydroxycinnamoyltransferase: 8280259, 8266356, 8266358, 8278440, 8274229, 8273365, 8264850, 8266728, 8260126, 8261723, 8267026, 8264821, 8264849, 112537007.
  Caffeoyl-CoA => Feruloyl-CoA. S-Adenosyl-L-methionine + Caffeoyl-CoA <=> S-Adenosyl-L-homocysteine + Feruloyl-CoA (R01942, EC 2.1.1.104). Catalysed by caffeoyl-CoA O-methyltransferase: 8288340, 8272283, 8265095, 8265096, 8289466, 8289465, 8289464.
  Feruloyl-CoA => Homoeriodictyol chalcone. Feruloyl-CoA + 3 Malonyl-CoA <=> Homoeriodictyol chalcone + 4 CoA + 3 CO2 (R07989, EC 2.3.1.74). Catalysed by chalcone synthase: 8273082, 8265625, 8270959.
  Caffeoyl-CoA => Eriodictyol chalcone. Caffeoyl-CoA + 3 Malonyl-CoA <=> Eriodictyol chalcone + 4 CoA + 3 CO2 (R07988, EC 2.3.1.74). Catalysed by chalcone synthase: 8273082, 8265625, 8270959.
  p-Coumaroyl-CoA => p-Coumaroyl quinic acid. p-Coumaroyl-CoA + Quinate <=> CoA + p-Coumaroyl quinic acid (R07432, EC 2.3.1.133). Catalysed by shikimate O-hydroxycinnamoyltransferase: 8280259, 8266356, 8266358, 8278440, 8274229, 8273365, 8264850, 8266728, 8260126, 8261723, 8267026, 8264821, 8264849, 112537007.
  p-Coumaroyl quinic acid => Chlorogenate. p-Coumaroyl quinic acid + [Reduced NADPH---hemoprotein reductase] + Oxygen <=> Chlorogenate + [Oxidized NADPH---hemoprotein reductase] + H2O (R04342, EC 1.14.14.96). Catalysed by 5-O-(4-coumaroyl)-D-quinate 3'-monooxygenase: 8277880, 8277408, 8277879.
  Chlorogenate => Caffeoyl-CoA. Caffeoyl-CoA + Quinate <=> CoA + Chlorogenate (R01945, EC 2.3.1.133). Catalysed by shikimate O-hydroxycinnamoyltransferase: 8280259, 8266356, 8266358, 8278440, 8274229, 8273365, 8264850, 8266728, 8260126, 8261723, 8267026, 8264821, 8264849, 112537007.
  Dihydro-4-coumaroyl-CoA => Phloretin. Dihydro-4-coumaroyl-CoA + 3 Malonyl-CoA <=> Phloretin + 4 CoA + 3 CO2 (R12117, EC 2.3.1.74). Catalysed by chalcone synthase: 8273082, 8265625, 8270959.
  Phloretin => Phlorizin. UDP-glucose + Phloretin <=> UDP + Phlorizin (R12088, EC 2.4.1.357). Catalysed by phlorizin synthase: 8283251.
  Butein <=> Butin (R07995, EC 5.5.1.6). Catalysed by chalcone isomerase: 8264259, 8259554.
  Butin => Fustin. Butin + 2-Oxoglutarate + Oxygen <=> Fustin + Succinate + CO2 (R07997, EC 1.14.11.9). Catalysed by naringenin 3-dioxygenase: 8268714.
  Fustin => Fisetinidol-4beta-ol. Fisetinidol-4beta-ol + NADP+ <=> Fustin + NADPH + H+ (R07999, EC 1.1.1.219). Catalysed by bifunctional dihydroflavonol 4-reductase/flavanone 4-reductase: 8288959.
  Liquiritigenin => Garbanzol. Liquiritigenin + 2-Oxoglutarate + Oxygen <=> Garbanzol + Succinate + CO2 (R07996, EC 1.14.11.9). Catalysed by naringenin 3-dioxygenase: 8268714.
  Garbanzol => 5-Deoxyleucopelargonidin. 5-Deoxyleucopelargonidin + NADP+ <=> Garbanzol + NADPH + H+ (R07998, EC 1.1.1.219). Catalysed by bifunctional dihydroflavonol 4-reductase/flavanone 4-reductase: 8288959.
  Garbanzol => Fustin. Garbanzol + [Reduced NADPH---hemoprotein reductase] + Oxygen <=> Fustin + [Oxidized NADPH---hemoprotein reductase] + H2O (R08032, EC 1.14.14.82). Catalysed by flavonoid 3'-monooxygenase: 8284440.
  Liquiritigenin => Butin. Liquiritigenin + [Reduced NADPH---hemoprotein reductase] + Oxygen <=> Butin + [Oxidized NADPH---hemoprotein reductase] + H2O (R08002, EC 1.14.14.82). Catalysed by flavonoid 3'-monooxygenase: 8284440.
  Liquiritigenin => 7,4'-Dihydroxyflavone. Liquiritigenin + [Reduced NADPH---hemoprotein reductase] + Oxygen <=> 7,4'-Dihydroxyflavone + [Oxidized NADPH---hemoprotein reductase] + 2 H2O (R12277, EC 1.14.19.76). Catalysed by flavone synthase II: 8286099, 8286101.
  Cinnamoyl-CoA => Pinocembrin chalcone. Cinnamoyl-CoA + 3 Malonyl-CoA <=> Pinocembrin chalcone + 4 CoA + 3 CO2 (R07987, EC 2.3.1.74). Catalysed by chalcone synthase: 8273082, 8265625, 8270959.
  Pinocembrin chalcone <=> Pinocembrin (R07990, EC 5.5.1.6). Catalysed by chalcone isomerase: 8264259, 8259554.
  Pinocembrin => Pinobanksin. Pinocembrin + 2-Oxoglutarate + Oxygen <=> Pinobanksin + Succinate + CO2 (R07993, EC 1.14.11.9). Catalysed by naringenin 3-dioxygenase: 8268714.
  Pinobanksin => Galangin. Pinobanksin + 2-Oxoglutarate + Oxygen <=> Galangin + Succinate + CO2 + H2O (R08082, EC 1.14.20.6). Catalysed by flavonol synthase: 8274087, 8274085, 8275129.
  Cinnamoyl-CoA => p-Coumaroyl-CoA. Cinnamoyl-CoA + [Reduced NADPH---hemoprotein reductase] + Oxygen <=> p-Coumaroyl-CoA + [Oxidized NADPH---hemoprotein reductase] + H2O (R08815, EC 1.14.14.91). Catalysed by trans-cinnamate 4-monooxygenase: 8282005, 8261059.

Modules complete in this genome
  Flavanone biosynthesis, phenylalanine => naringenin (M00137)
  Flavonoid biosynthesis, naringenin => pelargonidin (M00138)
